EMBL GEMs Streptococcus minor DSM 17118: Lipids
Organism: Streptococcus minor DSM 17118
5 reactions and 1 gene.
The model file names no subsystems; reactions are grouped by the subsystem or pathway that their identifiers have in BiGG, VMH, KEGG or MetaCyc, so a group may be only a fragment of its pathway.

1. Acetyl CoA C acyltransferase  decanoyl CoA (ACACT5r_1), EC 2.3.1.16
   Acetyl-CoA + Decanoyl CoA <=> 3-Oxododecanoyl-CoA + CoA  (cytosol)

2. Acetyl CoA C acyltransferase  dodecanoyl CoA (ACACT6r_1)
   Acetyl-CoA + Dodecanoyl CoA n C120CoA <=> 3-Oxotetradecanoyl-CoA + CoA  (cytosol)

3. Acyl CoA dehydrogenase  2 methylbutnoyl CoA (ACOAD20), EC 1.3.99.2
   O2 + 2 2-Methylbutanoyl-CoA => 2 H2O + 2 Trans-2-Methylbut-2-enoyl-CoA  (cytosol)

4. Acyl CoA dehydrogenase  decanoyl CoA (ACOAD4_1), EC 1.1.1, 1.3.99.3
   NAD+ + Decanoyl CoA <=> Trans-Dec-2-enoyl-CoA + H+ + NADH  (cytosol)
   Genes: WP_018167346.1

5. Acyl CoA dehydrogenase  dodecanoyl CoA (ACOAD5_1)
   NAD+ + Dodecanoyl CoA n C120CoA <=> H+ + NADH + Trans Dodec 2 enoyl CoA  (cytosol)
   Genes: WP_018167346.1